Acetyl-CoA biosynthesis in Pseudothermotoga thermarum DSM 5069

Class: Metabolic intermediate biosynthesis. Proteins placed by automatic annotation (unreviewed entries).

Sub-pathway: acetyl-CoA from acetate
Step 1 of 2: acetate kinase (EC 2.7.2.1). Genes: ackA (Theth_1274, F7YUE6)
  acetate + ATP = acetyl phosphate + ADP [RHEA:11352]
